Pathway: Propanoate metabolism - Corynebacterium pseudokroppenstedtii
KEGG pathway cpsk00640
Organism: Corynebacterium pseudokroppenstedtii (Prokaryotes > Bacteria > Actinomycetota > Corynebacterium)
Derived from the reference map by orthology, which does not show that the pathway is active here.
Only part of this genome's gene assignments is listed here.
Class: Metabolism > Carbohydrate metabolism

Reactions
Propenoyl-CoA <=> 3-Hydroxypropionyl-CoA. 3-Hydroxypropionyl-CoA <=> Propenoyl-CoA + H2O (R03045, EC 4.2.1.17). Catalysed by enoyl-CoA hydratase: Q0N40_02445; 3-hydroxyacyl-CoA dehydrogenase / enoyl-CoA hydratase / 3-hydroxybutyryl-CoA epimerase: Q0N40_01275.
(S)-Methylmalonyl-CoA <=> (R)-Methylmalonyl-CoA. (R)-Methylmalonyl-CoA <=> (S)-Methylmalonyl-CoA (R02765, EC 5.1.99.1). Catalysed by methylmalonyl-CoA/ethylmalonyl-CoA epimerase: mce (Q0N40_06675).
(Z)-But-2-ene-1,2,3-tricarboxylate <=> (2S,3R)-3-Hydroxybutane-1,2,3-tricarboxylate. (2S,3R)-3-Hydroxybutane-1,2,3-tricarboxylate <=> (Z)-But-2-ene-1,2,3-tricarboxylate + H2O (R04425, EC 4.2.1.99). Catalysed by aconitate hydratase A / 2-methylisocitrate dehydratase: acnA (Q0N40_05020).
(2S,3R)-3-Hydroxybutane-1,2,3-tricarboxylate <=> Succinate. (2S,3R)-3-Hydroxybutane-1,2,3-tricarboxylate <=> Pyruvate + Succinate (R00409, EC 4.1.3.30). Catalysed by isocitrate/methylisocitrate lyase: aceA (Q0N40_10045).
Propanoyl phosphate <=> Propanoyl-CoA. Propanoyl-CoA + Orthophosphate <=> Propanoyl phosphate + CoA (R00921, EC 2.3.1.8). Catalysed by phosphate acetyltransferase: pta (Q0N40_08595).
Enzyme N6-(dihydrolipoyl)lysine => Enzyme N6-(lipoyl)lysine. Enzyme N6-(dihydrolipoyl)lysine + NAD+ <=> Enzyme N6-(lipoyl)lysine + NADH + H+ (R07618, EC 1.8.1.4). Catalysed by dihydrolipoyl dehydrogenase: lpdA (Q0N40_10105).
